Cytokinins 7-N-glucoside biosynthesis

Organism: Beta vulgaris
Source: Plant Reactome R-BVU-1119292; GO: cytokinin biosynthetic process (GO:0009691)

Inferred computationally, by protein orthology, from the curated rice pathway; names of forms and residue numbers follow that pathway's proteins.

Parent pathway: Hormone signaling, transport, and metabolism

Steps (the source gives no order):

1. trans-zeatin+UDP-D-glucose->trans-zeatin-7-N-glucoside+UDP
Reaction: trans-zeatin + UDP-Glc → trans-zeatin-7-N-glucoside + UDP
Location: cytosol
Where:
  UDP-Glc = UDP-alpha-D-glucose(2-)

2. dihydrozeatin+UDP-D-glucose->dihydrozeatin-7-N-dihydrozeatin+UDP
Reaction: dihydrozeatin + UDP-Glc → dihydrozeatin-7-N-dihydrozeatin + UDP
Location: cytosol

3. isopentenyladenine+UDP-D-glucose->isopentenyladenine-7-N-glucoside+UDP
Reaction: isopentenyladenine + UDP-Glc → isopentenyladenine-7-N-glucoside + UDP
Location: cytosol
Where:
  isopentenyladenine = N(6)-dimethylallyladenine

4. benzyladenine+UDP-D-glucose->benzyladenine-7-N-glucoside+UDP
Reaction: benzyladenine + UDP-Glc → benzyladenine-7-N-glucoside + UDP
Location: cytosol
Where:
  benzyladenine = N-benzyladenine

5. kinetin+UDP-D-glucose->kinetin-7-N-glucoside+UDP
Reaction: kinetin + UDP-Glc → kinetin-7-N-glucoside + UDP
Location: cytosol

6. cis-zeatin+UDP-D-glucose->cis-zeatin-7-N-glucoside+UDP
Reaction: cis-zeatin + UDP-Glc → cis-zeatin-7-N-glucoside + UDP
Location: cytosol
Catalyst: UDP glucosyltransferase, hexosyltransferase activity (EC 2.4.1)
Where:
  UDP glucosyltransferase = any of Homologues of UDP-glucoronosyl and UDP-glucosyl transferase domain containing protein (LOC_OS07G13770.1), LOC104898579
  Homologues of UDP-glucoronosyl and UDP-glucosyl transferase domain containing protein (LOC_OS07G13770.1) = any of LOC104905092, LOC104905102, LOC109133531, LOC104905094

7. trans-zeatin-O-glucoside+UDP-D-glucose->trans-zeatin-O-glucoside-7-N-glucoside+UDP
Reaction: trans-zeatin-O-glucoside + UDP-Glc → trans-zeatin-O-glucoside-7-N-glucoside + UDP
Location: cytosol

Genes (5): LOC104898579, LOC104905092, LOC104905094, LOC104905102, LOC109133531